Nucleotide metabolism > purines > catabolism > NSH1-NSH2 nucleoside hydrolase heterodimer
Elaeis guineensis, MapMan bin assignment (PLAZA 5.0)

Identifier: 6.1.5.3
Parent bin: Nucleotide metabolism > purines > catabolism
Child terms with annotated genes: Nucleotide metabolism > purines > catabolism > NSH1-NSH2 nucleoside hydrolase heterodimer > component NSH1 (1)

Nucleotide metabolism > purines > catabolism > NSH1-NSH2 nucleoside hydrolase heterodimer > component NSH1 (1):
- p5.00_sc01843_p0002
